# Glycosaminoglycan biosynthesis - keratan sulfate - Perognathus longimembris pacificus (Pacific pocket mouse)
KEGG pathway plop00533
Organism: Perognathus longimembris pacificus (Pacific pocket mouse) (Eukaryotes > Animals > Mammals > Rodents)
Projected from a reference pathway through KEGG orthologs, so not all of it need apply to this organism.
Class: Metabolism > Glycan biosynthesis and metabolism

Genes:
- Fut8 (125362867): glycoprotein 6-alpha-L-fucosyltransferase [K00717; EC 2.4.1.68]
- B3gnt2 (125356402): N-acetyllactosaminide beta-1,3-N-acetylglucosaminyltransferase [K00741; EC 2.4.1.149]
- St3gal1 (125360695): beta-galactoside alpha-2,3-sialyltransferase (sialyltransferase 4A) [K00780; EC 2.4.3.2, 2.4.3.4]
- St3gal3 (125355041): N-acetyllactosaminide alpha-2,3-sialyltransferase (sialyltransferase 6) [K00781; EC 2.4.3.6]
- Chst1 (125361994): keratan sulfate 6-sulfotransferase 1 [K01022; EC 2.8.2.21]
- St3gal2 (125358196): beta-galactoside alpha-2,3-sialyltransferase (sialyltransferase 4B) [K03368; EC 2.4.3.2, 2.4.3.4]
- Chst2 (125342656): carbohydrate 6-sulfotransferase 2 [K04745; EC 2.8.2.-]
- Chst4 (125357876): carbohydrate 6-sulfotransferase 4 [K04746; EC 2.8.2.-]
- B4galt1 (125363275): beta-1,4-galactosyltransferase 1 [K07966; EC 2.4.1.22, 2.4.1.90, 2.4.1.38, 2.4.1.-]
- B4galt2 (125355047): beta-1,4-galactosyltransferase 2 [K07967; EC 2.4.1.22, 2.4.1.90, 2.4.1.38, 2.4.1.-]
- B4galt3 (125359331): beta-1,4-galactosyltransferase 3 [K07968; EC 2.4.1.90, 2.4.1.38, 2.4.1.-]
- B4galt4 (125351722): beta-1,4-galactosyltransferase 4 [K07969; EC 2.4.1.90, 2.4.1.275, 2.4.1.-]
- Chst6 (125358226): carbohydrate 6-sulfotransferase 6 [K09671; EC 2.8.2.-]
